Fatty acid degradation - Cysteiniphilum sp. QT6929
KEGG pathway cys00071
Organism: Cysteiniphilum sp. QT6929 (Prokaryotes > Bacteria > other Gammaproteobacteria > Cysteiniphilum)
Projected from a reference pathway through KEGG orthologs, so not all of it need apply to this organism.
Class: Metabolism > Lipid metabolism

beta-Oxidation (module M00087, partly present):
Step 1: Palmitoyl-CoA => trans-Hexadec-2-enoyl-CoA. Palmitoyl-CoA + FAD <=> trans-Hexadec-2-enoyl-CoA + FADH2 (R01279, EC 1.3.8.7). Catalysed by acyl-CoA dehydrogenase: NYP54_09240.
Step 2: trans-Hexadec-2-enoyl-CoA <=> (S)-3-Hydroxyhexadecanoyl-CoA. Reaction R04738. No gene is listed for this step.
Step 3: (S)-3-Hydroxyhexadecanoyl-CoA <=> 3-Oxopalmitoyl-CoA. (S)-3-Hydroxyhexadecanoyl-CoA + NAD+ <=> 3-Oxopalmitoyl-CoA + NADH + H+ (R04737, EC 1.1.1.35). Catalysed by 3-hydroxyacyl-CoA dehydrogenase: NYP54_09245.
Step 4: 3-Oxopalmitoyl-CoA <=> Tetradecanoyl-CoA + Acetyl-CoA. Tetradecanoyl-CoA + Acetyl-CoA <=> CoA + 3-Oxopalmitoyl-CoA (R03991, EC 2.3.1.16). Catalysed by acetyl-CoA acyltransferase: NYP54_09250.
Step 5: Tetradecanoyl-CoA => trans-Tetradec-2-enoyl-CoA. Tetradecanoyl-CoA + FAD <=> trans-Tetradec-2-enoyl-CoA + FADH2 (R03990, EC 1.3.8.7). Catalysed by acyl-CoA dehydrogenase: NYP54_09240.
Step 6: trans-Tetradec-2-enoyl-CoA <=> (S)-3-Hydroxytetradecanoyl-CoA. Reaction R04740. No gene is listed for this step.
Step 7: (S)-3-Hydroxytetradecanoyl-CoA <=> 3-Oxotetradecanoyl-CoA. (S)-3-Hydroxytetradecanoyl-CoA + NAD+ <=> 3-Oxotetradecanoyl-CoA + NADH (R04739, EC 1.1.1.35). Catalysed by 3-hydroxyacyl-CoA dehydrogenase: NYP54_09245.
Step 8: 3-Oxotetradecanoyl-CoA <=> Lauroyl-CoA + Acetyl-CoA. Lauroyl-CoA + Acetyl-CoA <=> CoA + 3-Oxotetradecanoyl-CoA (R03858, EC 2.3.1.16). Catalysed by acetyl-CoA acyltransferase: NYP54_09250.
Step 9: Lauroyl-CoA => 2-trans-Dodecenoyl-CoA. Lauroyl-CoA + FAD <=> 2-trans-Dodecenoyl-CoA + FADH2 (R03857, EC 1.3.8.7). Catalysed by acyl-CoA dehydrogenase: NYP54_09240.
Step 10: 2-trans-Dodecenoyl-CoA <=> (S)-3-Hydroxydodecanoyl-CoA. Reaction R04170. No gene is listed for this step.
Step 11: (S)-3-Hydroxydodecanoyl-CoA <=> 3-Oxododecanoyl-CoA. (S)-3-Hydroxydodecanoyl-CoA + NAD+ <=> 3-Oxododecanoyl-CoA + NADH + H+ (R04741, EC 1.1.1.35). Catalysed by 3-hydroxyacyl-CoA dehydrogenase: NYP54_09245.
Step 12: 3-Oxododecanoyl-CoA <=> Decanoyl-CoA + Acetyl-CoA. Decanoyl-CoA + Acetyl-CoA <=> CoA + 3-Oxododecanoyl-CoA (R04742, EC 2.3.1.16). Catalysed by acetyl-CoA acyltransferase: NYP54_09250.
Step 13: Decanoyl-CoA => trans-Dec-2-enoyl-CoA. Decanoyl-CoA + FAD <=> trans-Dec-2-enoyl-CoA + FADH2 (R04754, EC 1.3.8.7). Catalysed by acyl-CoA dehydrogenase: NYP54_09240.
Step 14: trans-Dec-2-enoyl-CoA <=> (S)-Hydroxydecanoyl-CoA. Reaction R04744. No gene is listed for this step.
Step 15: (S)-Hydroxydecanoyl-CoA <=> 3-Oxodecanoyl-CoA. (S)-Hydroxydecanoyl-CoA + NAD+ <=> 3-Oxodecanoyl-CoA + NADH + H+ (R04743, EC 1.1.1.35). Catalysed by 3-hydroxyacyl-CoA dehydrogenase: NYP54_09245.
Step 16: 3-Oxodecanoyl-CoA <=> Octanoyl-CoA + Acetyl-CoA. Octanoyl-CoA + Acetyl-CoA <=> CoA + 3-Oxodecanoyl-CoA (R03778, EC 2.3.1.16). Catalysed by acetyl-CoA acyltransferase: NYP54_09250.
Step 17: Octanoyl-CoA => trans-Oct-2-enoyl-CoA. Octanoyl-CoA + FAD <=> trans-Oct-2-enoyl-CoA + FADH2 (R03777, EC 1.3.8.7). Catalysed by acyl-CoA dehydrogenase: NYP54_09240.
Step 18: trans-Oct-2-enoyl-CoA <=> (S)-3-Hydroxyoctanoyl-CoA. Reaction R04746. No gene is listed for this step.
Step 19: (S)-3-Hydroxyoctanoyl-CoA <=> 3-Oxooctanoyl-CoA. (S)-3-Hydroxyoctanoyl-CoA + NAD+ <=> 3-Oxooctanoyl-CoA + NADH + H+ (R04745, EC 1.1.1.35). Catalysed by 3-hydroxyacyl-CoA dehydrogenase: NYP54_09245.
Step 20: 3-Oxooctanoyl-CoA <=> Hexanoyl-CoA + Acetyl-CoA. Hexanoyl-CoA + Acetyl-CoA <=> CoA + 3-Oxooctanoyl-CoA (R04747, EC 2.3.1.16). Catalysed by acetyl-CoA acyltransferase: NYP54_09250.
Step 21: Hexanoyl-CoA => trans-Hex-2-enoyl-CoA. Hexanoyl-CoA + FAD <=> trans-Hex-2-enoyl-CoA + FADH2 (R04751, EC 1.3.8.7). Catalysed by acyl-CoA dehydrogenase: NYP54_09240.
Step 22: trans-Hex-2-enoyl-CoA <=> (S)-Hydroxyhexanoyl-CoA. Reaction R04749. No gene is listed for this step.
Step 23: (S)-Hydroxyhexanoyl-CoA <=> 3-Oxohexanoyl-CoA. (S)-Hydroxyhexanoyl-CoA + NAD+ <=> 3-Oxohexanoyl-CoA + NADH + H+ (R04748, EC 1.1.1.35). Catalysed by 3-hydroxyacyl-CoA dehydrogenase: NYP54_09245.
Step 24: 3-Oxohexanoyl-CoA <=> Butanoyl-CoA + Acetyl-CoA. Acetyl-CoA + Butanoyl-CoA <=> CoA + 3-Oxohexanoyl-CoA (R01177, EC 2.3.1.16). Catalysed by acetyl-CoA acyltransferase: NYP54_09250.
Step 25: Butanoyl-CoA => Crotonoyl-CoA. Butanoyl-CoA + FAD <=> FADH2 + Crotonoyl-CoA (R01175, EC 1.3.8.7). Catalysed by acyl-CoA dehydrogenase: NYP54_09240.
Step 26: Crotonoyl-CoA <=> (S)-3-Hydroxybutanoyl-CoA. Reaction R03026. No gene is listed for this step.
Step 27: (S)-3-Hydroxybutanoyl-CoA <=> Acetoacetyl-CoA. (S)-3-Hydroxybutanoyl-CoA + NAD+ <=> Acetoacetyl-CoA + NADH + H+ (R01975, EC 1.1.1.35). Catalysed by 3-hydroxyacyl-CoA dehydrogenase: NYP54_09245.
Step 28: Acetoacetyl-CoA <=> Acetyl-CoA. 2 Acetyl-CoA <=> CoA + Acetoacetyl-CoA (R00238, EC 2.3.1.16). Catalysed by acetyl-CoA acyltransferase: NYP54_09250.

Further reactions:
Hexadecanoic acid <=> Palmitoyl-CoA. ATP + Hexadecanoic acid + CoA <=> AMP + Palmitoyl-CoA + Diphosphate (R01280, EC 6.2.1.3). Catalysed by long-chain-fatty-acid---CoA ligase: NYP54_09235.

Modules complete in this genome:
beta-Oxidation, acyl-CoA synthesis (M00086)
